Organism: Mus musculus (translated from human by orthology)
Evidence: text mining, prediction, high-throughput screens or automatic expansion of pathway diagrams; not curated as such by hand

Text-mined or predicted regulation:
1. Transcription factors without a cited paper, each regulates transcription of [this gene product]: Bmal1, Cbx2, Cebpg, Ncoa3, Zfp273, Zfp457, Zfp58, Zfp595, Zfp708, Zfp738, Zfp85, Znf728 [ReMap, DoRothEA confidence D]; Cebpa, Ctcf, E2f1, Esr1, Ets1, Foxa1, Gata3, Hnf4a, Sox2, Stat1, Tfap2c [PAZAR, DoRothEA confidence D]

Target: Snx31
Identifier: Q6P8Y7
Protein name: Sorting nexin-31